Mooreparkvirus Lb3381 Lb338-1
=============================

Carbohydrate-active enzymes of this genome, by CAZy family (locus or protein name [GenBank protein]).
Taxonomy ID: 632112
Lineage: Viruses; Duplodnaviria; Heunggongvirae; Uroviricota; Caudoviricetes; Caudoviricetes incertae sedis; Herelleviridae; Mooreparkvirus
Glycoside Hydrolases (GH) in 1 proteins; GlycosylTransferases (GT) in 1 proteins; Carbohydrate-Binding Modules (CBM) in 1 proteins

GH25+CBM50+CBM50+CBM50
  lb338_phage_127 [ACO37048.1]
GT2
  lb338_phage_180 [ACO37101.1]